A KEGG organism pathway
Organism: Methanobrevibacter sp. YE315 (Prokaryotes > Archaea > Methanobacteriota > Methanobrevibacter)
Genes are placed on KEGG's reference pathway by orthology. The organism may not use every step.

[Reaction sequence 1]
(1) 5-(2-Hydroxyethyl)-4-methylthiazole => 4-Methyl-5-(2-phosphooxyethyl)thiazole. ATP + 5-(2-Hydroxyethyl)-4-methylthiazole <=> ADP + 4-Methyl-5-(2-phosphooxyethyl)thiazole (R04448, EC 2.7.1.50). Catalysed by hydroxyethylthiazole kinase: TL18_08780.
(2) New starting compound: 4-Amino-5-hydroxymethyl-2-methylpyrimidine => 4-Amino-2-methyl-5-(phosphooxymethyl)pyrimidine. ATP + 4-Amino-5-hydroxymethyl-2-methylpyrimidine <=> ADP + 4-Amino-2-methyl-5-(phosphooxymethyl)pyrimidine (R03471, EC 2.7.1.49). Catalysed by hydroxymethylpyrimidine/phosphomethylpyrimidine kinase: TL18_06435.
(3) 4-Amino-2-methyl-5-(phosphooxymethyl)pyrimidine => 4-Amino-5-hydroxymethyl-2-methylpyrimidine diphosphate. ATP + 4-Amino-2-methyl-5-(phosphooxymethyl)pyrimidine <=> ADP + 4-Amino-5-hydroxymethyl-2-methylpyrimidine diphosphate (R04509, EC 2.7.4.7). Catalysed by hydroxymethylpyrimidine/phosphomethylpyrimidine kinase: TL18_06435.
(4) 4-Amino-5-hydroxymethyl-2-methylpyrimidine diphosphate + 4-Methyl-5-(2-phosphooxyethyl)thiazole => Thiamin monophosphate. 4-Amino-5-hydroxymethyl-2-methylpyrimidine diphosphate + 4-Methyl-5-(2-phosphooxyethyl)thiazole <=> Diphosphate + Thiamin monophosphate (R03223, EC 2.5.1.3). Catalysed by thiamine-phosphate pyrophosphorylase: TL18_08785.

[Reaction sequence 2 (genes listed for only part of it)]
(1) Sulfur-carrier protein => Adenylyl-[sulfur-carrier protein]. Reaction R07459. No gene is listed for this step.
(2) Adenylyl-[sulfur-carrier protein] => Thiocarboxy-[sulfur-carrier protein]. [Enzyme]-S-sulfanylcysteine + Adenylyl-[sulfur-carrier protein] + Reduced acceptor <=> AMP + Thiocarboxy-[sulfur-carrier protein] + [Enzyme]-cysteine + Acceptor (R07461, EC 2.8.1.4). Catalysed by tRNA uracil 4-sulfurtransferase: TL18_06585, TL18_01540.
(3) New starting compound: L-Tyrosine => Iminoglycine. Reaction R10246. No gene is listed for this step.
(4) 1-Deoxy-D-xylulose 5-phosphate + Iminoglycine + Thiocarboxy-[sulfur-carrier protein] => 2-[(2R,5Z)-2-Carboxy-4-methylthiazol-5(2H)-ylidene]ethyl phosphate. Reaction R10247. No gene is listed for this step.
(5) 2-[(2R,5Z)-2-Carboxy-4-methylthiazol-5(2H)-ylidene]ethyl phosphate => 2-(2-Carboxy-4-methylthiazol-5-yl)ethyl phosphate. Reaction R09977. No gene is listed for this step.
(6) New starting compound: Aminoimidazole ribotide => 4-Amino-2-methyl-5-(phosphooxymethyl)pyrimidine. Aminoimidazole ribotide + S-Adenosyl-L-methionine <=> 4-Amino-2-methyl-5-(phosphooxymethyl)pyrimidine + 5'-Deoxyadenosine + L-Methionine + Formate + CO (R03472, EC 4.1.99.17). Catalysed by phosphomethylpyrimidine synthase: TL18_00855, TL18_01395.
(7) 4-Amino-2-methyl-5-(phosphooxymethyl)pyrimidine => 4-Amino-5-hydroxymethyl-2-methylpyrimidine diphosphate. Reaction R04509 (TL18_06435), as in step 3 of reaction sequence 1.
(8) 4-Amino-5-hydroxymethyl-2-methylpyrimidine diphosphate + 2-(2-Carboxy-4-methylthiazol-5-yl)ethyl phosphate => Thiamin monophosphate. 4-Amino-5-hydroxymethyl-2-methylpyrimidine diphosphate + 2-(2-Carboxy-4-methylthiazol-5-yl)ethyl phosphate <=> Thiamin monophosphate + Diphosphate + CO2 (R10712, EC 2.5.1.3). Catalysed by thiamine-phosphate pyrophosphorylase: TL18_08785.
(9) Thiamin monophosphate => Thiamin diphosphate. ATP + Thiamin monophosphate <=> ADP + Thiamin diphosphate (R00617, EC 2.7.4.16). Catalysed by thiamine-monophosphate kinase: TL18_00215.

[Further reactions]
Thiamin diphosphate => Thiamin triphosphate. Thiamin diphosphate + ADP <=> Thiamin triphosphate + AMP (R11319, EC 2.7.4.3). Catalysed by adenylate kinase: TL18_07370.
[Enzyme]-cysteine + L-Cysteine => [Enzyme]-S-sulfanylcysteine. [Enzyme]-cysteine + L-Cysteine <=> [Enzyme]-S-sulfanylcysteine + L-Alanine (R07460, EC 2.8.1.7). Catalysed by cysteine desulfurase: TL18_06315.

Name of this pathway: Thiamine metabolism - Methanobrevibacter sp. YE315
KEGG pathway meye00730
Class: Metabolism > Metabolism of cofactors and vitamins

[Modules complete in this genome]
Thiamine salvage pathway, HMP/HET => TMP (M00899)
